N(7)-methylguanine-tRNA biosynthesis in Flaviflexus ciconiae

Class: tRNA modification. Proteins placed by automatic annotation (unreviewed entries).

Member: tRNA (guanine(46)-N(7))-methyltransferase (EC 2.1.1.33). Genes: trmB (EJ997_04555, A0A3S9Q0J6)
  guanosine(46) in tRNA + S-adenosyl-L-methionine = N(7)-methylguanosine(46) in tRNA + S-adenosyl-L-homocysteine [RHEA:42708]
